Organism: Tarenaya hassleriana
Source: MapMan bin assignment (PLAZA 5.0)

Mediator (3):
THA.LOC104805139, THA.LOC104810324, THA.LOC104822102

Mediator (2):
THA.LOC104809758, THA.LOC104801415

Holliday junction resolvase (1):
THA.LOC104826457

MapMan bin: Cell cycle organisation > organellar DNA replication > DNA recombination
Identifier: 13.5.7
Parent bin: Cell cycle organisation > organellar DNA replication
Child terms with annotated genes: Cell cycle organisation > organellar DNA replication > DNA recombination > recombination mediator (Whirly) (3); Cell cycle organisation > organellar DNA replication > DNA recombination > recombination mediator (RAD52) (2); Cell cycle organisation > organellar DNA replication > DNA recombination > Holliday junction resolvase (MOC1) (1)
